Poly-(R)-3-hydroxybutanoate biosynthesis in Haladaptatus litoreus

Class: Biopolymer metabolism. Proteins placed by automatic annotation (unreviewed entries).

Other members. Genes: SAMN05421858_3281 (A0A1N7CVH7), SAMN05421858_3282 (A0A1N7CVK0)
